Protein biosynthesis > ribosome biogenesis > large ribosomal subunit (LSU) > LSU proteome > component RPL14
Oryza sativa Kitaake, MapMan bin assignment (PLAZA 5.0)

Identifier: 17.1.2.1.15
Parent bin: Protein biosynthesis > ribosome biogenesis > large ribosomal subunit (LSU) > LSU proteome

Genes assigned to this bin (2):
- OsKitaake02g252200
- OsKitaake04g196300
